LPS lipid A biosynthesis in Mycobacterium sherrisii

Class: Bacterial outer membrane biogenesis. Proteins placed by automatic annotation (unreviewed entries).

Member: glucosamine-1-phosphate N-acetyltransferase (EC 2.3.1.157); UDP-N-acetylglucosamine diphosphorylase (EC 2.7.7.23). Genes: glmU (BHQ21_11915, A0A1E3SVQ4)
  alpha-D-glucosamine 1-phosphate + acetyl-CoA = N-acetyl-alpha-D-glucosamine 1-phosphate + CoA + H(+) [RHEA:13725]
  N-acetyl-alpha-D-glucosamine 1-phosphate + UTP + H(+) = UDP-N-acetyl-alpha-D-glucosamine + diphosphate [RHEA:13509]
